A KEGG organism pathway
Organism: Mixta intestinalis (Prokaryotes > Bacteria > Enterobacteria > Mixta)
Projected from a reference pathway through KEGG orthologs, so not all of it need apply to this organism.

Reaction sequence 1
1. L-Arginine => N2-Succinyl-L-arginine. Succinyl-CoA + L-Arginine <=> CoA + N2-Succinyl-L-arginine (R00832, EC 2.3.1.109). Catalysed by arginine N-succinyltransferase: astA (C7M51_01113).
2. N2-Succinyl-L-arginine => N2-Succinyl-L-ornithine. N2-Succinyl-L-arginine + 2 H2O <=> N2-Succinyl-L-ornithine + CO2 + 2 Ammonia (R04189, EC 3.5.3.23). Catalysed by succinylarginine dihydrolase: astB (C7M51_01115).
3. N2-Succinyl-L-ornithine => N-Succinyl-L-glutamate 5-semialdehyde. N2-Succinyl-L-ornithine + 2-Oxoglutarate <=> N-Succinyl-L-glutamate 5-semialdehyde + L-Glutamate (R04217, EC 2.6.1.81). Catalysed by succinylornithine aminotransferase: astC (C7M51_01112).
4. N-Succinyl-L-glutamate 5-semialdehyde => N-Succinyl-L-glutamate. N-Succinyl-L-glutamate 5-semialdehyde + NAD+ + H2O <=> N-Succinyl-L-glutamate + NADH + H+ (R05049, EC 1.2.1.71). Catalysed by succinylglutamic semialdehyde dehydrogenase: astD (C7M51_01114).
5. N-Succinyl-L-glutamate => L-Glutamate. N-Succinyl-L-glutamate + H2O <=> L-Glutamate + Succinate (R00411, EC 3.5.1.96). Catalysed by succinylglutamate desuccinylase: astE (C7M51_01116).

Reaction sequence 2
1. L-Arginine => Agmatine. L-Arginine <=> Agmatine + CO2 (R00566, EC 4.1.1.19). Catalysed by arginine decarboxylase: speA (C7M51_02655).
2. Agmatine => Putrescine. Agmatine + H2O <=> Putrescine + Urea (R01157, EC 3.5.3.11). Catalysed by agmatinase: speB (C7M51_02654).
3. New starting compound: S-Adenosyl-L-methionine => S-Adenosylmethioninamine. S-Adenosyl-L-methionine + H+ <=> S-Adenosylmethioninamine + CO2 (R00178, EC 4.1.1.50). Catalysed by S-adenosylmethionine decarboxylase: speD (C7M51_00085).
4. S-Adenosylmethioninamine + Putrescine => Spermidine. S-Adenosylmethioninamine + Putrescine <=> 5'-Methylthioadenosine + Spermidine (R01920, EC 2.5.1.16). Catalysed by spermidine synthase: speE (C7M51_00086).

Reaction sequence 3
1. L-Glutamate => L-Glutamyl 5-phosphate. ATP + L-Glutamate <=> ADP + L-Glutamyl 5-phosphate (R00239, EC 2.7.2.11). Catalysed by glutamate 5-kinase: proB (C7M51_00222).
2. L-Glutamyl 5-phosphate => L-Glutamate 5-semialdehyde. L-Glutamate 5-semialdehyde + Orthophosphate + NADP+ <=> L-Glutamyl 5-phosphate + NADPH + H+ (R03313, EC 1.2.1.41). Catalysed by glutamate-5-semialdehyde dehydrogenase: proA_1 (C7M51_00223).
3. L-Glutamate 5-semialdehyde <=> (S)-1-Pyrroline-5-carboxylate. L-Glutamate 5-semialdehyde <=> (S)-1-Pyrroline-5-carboxylate + H2O (R03314). Non-enzymatic.
4. (S)-1-Pyrroline-5-carboxylate <=> L-Proline. L-Proline + NADP+ <=> (S)-1-Pyrroline-5-carboxylate + NADPH + H+ (R01251, EC 1.5.1.2). Catalysed by pyrroline-5-carboxylate reductase: proC (C7M51_00351).

Reaction sequence 4
1. L-Proline => (S)-1-Pyrroline-5-carboxylate. L-Proline + Quinone <=> (S)-1-Pyrroline-5-carboxylate + Hydroquinone (R01253, EC 1.5.5.2). Catalysed by RHH-type transcriptional regulator, proline utilization regulon repressor / proline dehydrogenase / delta 1-pyrroline-5-carboxylate dehydrogenase: putA (C7M51_01725).
2. (S)-1-Pyrroline-5-carboxylate <=> L-Glutamate 5-semialdehyde. L-Glutamate 5-semialdehyde <=> (S)-1-Pyrroline-5-carboxylate + H2O (R03314). Non-enzymatic.
3. L-Glutamate 5-semialdehyde => L-Glutamate. L-Glutamate 5-semialdehyde + NADP+ + H2O <=> L-Glutamate + NADPH + H+ (R13148, EC 1.2.1.88). Catalysed by RHH-type transcriptional regulator, proline utilization regulon repressor / proline dehydrogenase / delta 1-pyrroline-5-carboxylate dehydrogenase: putA.

Reaction sequence 5 (genes listed for only part of it)
1. Putrescine => gamma-L-Glutamylputrescine. ATP + L-Glutamate + Putrescine <=> ADP + Orthophosphate + gamma-L-Glutamylputrescine (R07414, EC 6.3.1.11). Catalysed by gamma-glutamylputrescine synthase: puuA (C7M51_01856).
2. gamma-L-Glutamylputrescine => gamma-Glutamyl-gamma-aminobutyraldehyde. gamma-L-Glutamylputrescine + H2O + Oxygen <=> gamma-Glutamyl-gamma-aminobutyraldehyde + Ammonia + Hydrogen peroxide (R07415, EC 1.4.3.-). Catalysed by gamma-glutamylputrescine oxidase: puuB_2 (C7M51_01859), puuB_1 (C7M51_01283).
3. gamma-Glutamyl-gamma-aminobutyraldehyde => 4-(L-gamma-Glutamylamino)butanoate. Reaction R07417 or R07418. No gene is listed for this step.
4. 4-(L-gamma-Glutamylamino)butanoate => 4-Aminobutanoate. 4-(L-gamma-Glutamylamino)butanoate + H2O <=> 4-Aminobutanoate + L-Glutamate (R07419, EC 3.5.1.94). Catalysed by gamma-glutamyl-gamma-aminobutyrate hydrolase: puuD (C7M51_01857).

Further reactions
  (S)-1-Pyrroline-5-carboxylate <=> L-Proline. L-Proline + NAD+ <=> (S)-1-Pyrroline-5-carboxylate + NADH + H+ (R01248, EC 1.5.1.2). Catalysed by pyrroline-5-carboxylate reductase: proC.
  L-Ornithine => Putrescine. L-Ornithine <=> Putrescine + CO2 (R00670, EC 4.1.1.17). Catalysed by ornithine decarboxylase: speF (C7M51_03616).
  4-Guanidinobutanamide => 4-Guanidinobutanoate. 4-Guanidinobutanamide + H2O <=> 4-Guanidinobutanoate + Ammonia (R03180, EC 3.5.1.4). Catalysed by amidase: atzE (C7M51_02419).
  Putrescine => N-Acetylputrescine. Acetyl-CoA + Putrescine <=> CoA + N-Acetylputrescine (R01154, EC 2.3.1.57). Catalysed by diamine N-acetyltransferase: speG (C7M51_02459).
  Spermidine => 4-Aminobutyraldehyde. Spermidine + Oxygen + H2O <=> 1,3-Diaminopropane + 4-Aminobutyraldehyde + Hydrogen peroxide (R01914, EC 1.5.99.6). Catalysed by spermidine dehydrogenase: C7M51_01023.
  Spermidine => 4-Aminobutyraldehyde. Spermidine + Acceptor + H2O <=> 1,3-Diaminopropane + 4-Aminobutyraldehyde + Reduced acceptor (R01915, EC 1.5.99.6). Catalysed by spermidine dehydrogenase: C7M51_01023.
  L-Glutamate 5-semialdehyde => L-Glutamate. L-Glutamate 5-semialdehyde + NAD+ + H2O <=> L-Glutamate + NADH + H+ (R00245, EC 1.2.1.88). Catalysed by RHH-type transcriptional regulator, proline utilization regulon repressor / proline dehydrogenase / delta 1-pyrroline-5-carboxylate dehydrogenase: putA.
  (S)-1-Pyrroline-5-carboxylate => L-Glutamate. (S)-1-Pyrroline-5-carboxylate + NAD+ + 2 H2O <=> L-Glutamate + NADH + H+ (R00707, EC 1.2.1.88). Catalysed by RHH-type transcriptional regulator, proline utilization regulon repressor / proline dehydrogenase / delta 1-pyrroline-5-carboxylate dehydrogenase: putA.
  L-1-Pyrroline-3-hydroxy-5-carboxylate => Hydroxyproline. Hydroxyproline + NAD+ <=> L-1-Pyrroline-3-hydroxy-5-carboxylate + NADH + H+ (R03291, EC 1.5.1.2). Catalysed by pyrroline-5-carboxylate reductase: proC.
  L-1-Pyrroline-3-hydroxy-5-carboxylate => Hydroxyproline. Hydroxyproline + NADP+ <=> L-1-Pyrroline-3-hydroxy-5-carboxylate + NADPH + H+ (R03293, EC 1.5.1.2). Catalysed by pyrroline-5-carboxylate reductase: proC.
  L-4-Hydroxyglutamate semialdehyde => L-erythro-4-Hydroxyglutamate. L-erythro-4-Hydroxyglutamate + NADH + H+ <=> L-4-Hydroxyglutamate semialdehyde + NAD+ + H2O (R05051, EC 1.2.1.88). Catalysed by RHH-type transcriptional regulator, proline utilization regulon repressor / proline dehydrogenase / delta 1-pyrroline-5-carboxylate dehydrogenase: putA.
  L-erythro-4-Hydroxyglutamate => (4R)-4-Hydroxy-2-oxoglutarate. L-erythro-4-Hydroxyglutamate + 2-Oxoglutarate <=> (4R)-4-Hydroxy-2-oxoglutarate + L-Glutamate (R05052, EC 2.6.1.1). Catalysed by aspartate aminotransferase: aspC (C7M51_00765).
  L-1-Pyrroline-3-hydroxy-5-carboxylate => L-erythro-4-Hydroxyglutamate. L-1-Pyrroline-3-hydroxy-5-carboxylate + NAD+ + 2 H2O <=> L-erythro-4-Hydroxyglutamate + NADH + H+ (R04444, EC 1.2.1.88). Catalysed by RHH-type transcriptional regulator, proline utilization regulon repressor / proline dehydrogenase / delta 1-pyrroline-5-carboxylate dehydrogenase: putA.
  L-1-Pyrroline-3-hydroxy-5-carboxylate => L-erythro-4-Hydroxyglutamate. L-1-Pyrroline-3-hydroxy-5-carboxylate + NADP+ + 2 H2O <=> L-erythro-4-Hydroxyglutamate + NADPH + H+ (R04445, EC 1.2.1.88). Catalysed by RHH-type transcriptional regulator, proline utilization regulon repressor / proline dehydrogenase / delta 1-pyrroline-5-carboxylate dehydrogenase: putA.

The pathway described above: Arginine and proline metabolism - Mixta intestinalis
KEGG pathway mint00330
Class: Metabolism > Amino acid metabolism

Modules complete in this genome
  Polyamine biosynthesis, arginine => agmatine => putrescine => spermidine (M00133)
  Proline biosynthesis, glutamate => proline (M00015)
  Arginine succinyltransferase pathway, arginine => glutamate (M00879)
  Proline degradation, proline => glutamate (M00970)
